One subsystem of EMBL GEMs Halomonas lutea DSM 23508, a genome-scale metabolic model of Halomonas lutea DSM 23508: 173 reactions and 26 genes (part 2 of 2).
The model file names no subsystems; reactions are grouped by the subsystem or pathway that their identifiers have in BiGG, VMH, KEGG or MetaCyc, so a group may be only a fragment of its pathway.

- Glycerol 3-phosphate + Palmitoyl-ACP (n-C16:0ACP) => 1-hexadecanoyl-sn-glycerol 3-phosphate + Acyl carrier protein in the cytosol. Glycerol-3-phosphate acyltransferase (C16:0) (EC 2.3.1.15), encoded by WP_019016946.1.
- Glycerol 3-phosphate + Cis-hexadec-9-enoyl-[acyl-carrier protein] (n-C16:1) => 1-hexadec-9-enoyl-sn-glycerol 3-phosphate + Acyl carrier protein in the cytosol. Glycerol-3-phosphate acyltransferase (C16:1) (EC 2.3.1.15), encoded by WP_019016946.1.
- Glycerol 3-phosphate + Octadecanoyl-ACP (n-C18:0ACP) => 1-octadecanoyl-sn-glycerol 3-phosphate + Acyl carrier protein in the cytosol. Glycerol-3-phosphate acyltransferase (C18:0) (EC 2.3.1.15), encoded by WP_019016946.1.
- Glycerol 3-phosphate + Cis-octadec-11-enoyl-[acyl-carrier protein] (n-C18:1) => 1-octadec-11-enoyl-sn-glycerol 3-phosphate + Acyl carrier protein in the cytosol. Glycerol-3-phosphate acyltransferase (C18:1) (EC 2.3.1.15), encoded by WP_019016946.1.
- Sn-Glycero-3-phosphoethanolamine + H2O => Ethanolamine + Glycerol 3-phosphate + H+ in the cytosol. Glycerophosphodiester phosphodiesterase (Glycerophosphoethanolamine) (EC 3.1.4.46), encoded by WP_019018368.1 or WP_019018728.1 or WP_026300467.1.
- Glycerophosphoserine + H2O => Glycerol 3-phosphate + H+ + L-Serine in the cytosol. Glycerophosphodiester phosphodiesterase (Glycerophosphoserine) (EC 3.1.4.46), encoded by WP_019018368.1 or WP_026300467.1.
- Sn-Glycero-3-phospho-1-inositol + H2O => Glycerol 3-phosphate + H+ + Myo-Inositol in the cytosol. Glycerophosphodiester phosphodiesterase (Glycerophosphoinositol) (EC 3.1.4.44), encoded by WP_019018368.1 or WP_026300467.1.
- 2-Acyl-sn-glycero-3-phosphoglycerol (n-C14:0) + H2O => Glycerophosphoglycerol + H+ + Tetradecanoate (n-C14:0) in the cytosol. Lysophospholipase L2 (2-acylglycerophosphoglycerol, n-C14:0), no gene assigned.
- Glycerophosphoglycerol + H2O => Glycerol + Glycerol 3-phosphate + H+ in the cytosol. Glycerophosphodiester phosphodiesterase (Glycerophosphoglycerol) (EC 3.1.4.46), encoded by WP_019018368.1 or WP_026300467.1.
- H2O + Phosphatidylglycerophosphate (didodecanoyl, n-C12:0) => Phosphatidylglycerol (didodecanoyl, n-C12:0) + Phosphate in the periplasm. Phosphatidylglycerol phosphate phosphatase (periplasm, n-C14:0) (EC 3.1.3.27), encoded by WP_019017167.1.
- 2 Phosphatidylglycerol (didodecanoyl, n-C12:0) <=> Cardiolipin (tetradodecanoyl, n-C12:0) + Glycerol in the periplasm. Cardiolipin synthase (periplasmic, n-C12:0), encoded by WP_019016945.1 or WP_019017640.1 or WP_019019950.1 or WP_019020659.1 or WP_083933048.1.
- Cardiolipin (tetradodecanoyl, n-C12:0) + H2O => H+ + 1,2-didodecanoyl-sn-glycerol 3-phosphate + Phosphatidylglycerol (didodecanoyl, n-C12:0) in the periplasm. Cardiolipin hydrolase (periplasm, n-C12:0), no gene assigned.
- H2O + 1,2-didodecanoyl-sn-glycerol 3-phosphate => 1-dodecanoyl-sn-glycerol 3-phosphate + Dodecanoate (n-C12:0) + H+ in the periplasm. Phospholipase A2 (phosphatidate, n-C12:0) (periplasm) (EC 3.1.1.4), encoded by WP_083933082.1.
- 1-dodecanoyl-sn-glycerol 3-phosphate + H2O => Dodecanoate (n-C12:0) + Glycerol 3-phosphate + H+ in the periplasm. Lysophospholipase L1 (2-acylglycerophosphotidate, n-C12:0) (periplasm) (EC 3.1.1.5), encoded by WP_019020305.1.
- H2O + Phosphatidylglycerol (didodecanoyl, n-C12:0) => 2-Acyl-sn-glycero-3-phosphoglycerol (n-C12:0) + Dodecanoate (n-C12:0) + H+ in the periplasm. Phospholipase A1 (phosphatidylglycerol, n-C12:0) (periplasm), encoded by WP_083933082.1.
- H2O + Phosphatidylglycerol (didodecanoyl, n-C12:0) => 1-Acyl-sn-glycero-3-phosphoglycerol (n-C12:0) + Dodecanoate (n-C12:0) + H+ in the periplasm. Phospholipase A2 (phosphatidylglycerol, n-C12:0) (periplasm), encoded by WP_083933082.1.
- 1-Acyl-sn-glycero-3-phosphoglycerol (n-C12:0) + H2O => Dodecanoate (n-C12:0) + Glycerophosphoglycerol + H+ in the periplasm. Lysophospholipase L1 (2-acylglycerophosphoglycerol, n-C12:0) (periplasm), encoded by WP_019020305.1.
- 2 Phosphatidylglycerol (dihexadecanoyl, n-C16:0) <=> Cardiolipin (tetrahexadecanoyl, n-C16:0) + Glycerol in the periplasm. Cardiolipin synthase (periplasmic, n-C16:0), encoded by WP_019016945.1 or WP_019017640.1 or WP_019019950.1 or WP_019020659.1 or WP_083933048.1.
- Cardiolipin (tetrahexadecanoyl, n-C16:0) + H2O => H+ + 1,2-dihexadecanoyl-sn-glycerol 3-phosphate + Phosphatidylglycerol (dihexadecanoyl, n-C16:0) in the periplasm. Cardiolipin hydrolase (periplasm, n-C16:0), no gene assigned.
- H2O + 1,2-dihexadecanoyl-sn-glycerol 3-phosphate => 1-hexadecanoyl-sn-glycerol 3-phosphate + H+ + Hexadecanoate (n-C16:0) in the periplasm. Phospholipase A2 (phosphatidate, n-C16:0) (periplasm) (EC 3.1.1.4), encoded by WP_083933082.1.
- 1-hexadecanoyl-sn-glycerol 3-phosphate + H2O => Glycerol 3-phosphate + H+ + Hexadecanoate (n-C16:0) in the periplasm. Lysophospholipase L1 (2-acylglycerophosphotidate, n-C16:0) (periplasm) (EC 3.1.1.5), encoded by WP_019020305.1.
- H2O + Phosphatidylglycerol (dihexadecanoyl, n-C16:0) => 2-Acyl-sn-glycero-3-phosphoglycerol (n-C16:0) + H+ + Hexadecanoate (n-C16:0) in the periplasm. Phospholipase A1 (phosphatidylglycerol, n-C16:0) (periplasm), encoded by WP_083933082.1.
- H2O + Phosphatidylglycerol (dihexadecanoyl, n-C16:0) => 1-Acyl-sn-glycero-3-phosphoglycerol (n-C16:0) + H+ + Hexadecanoate (n-C16:0) in the periplasm. Phospholipase A2 (phosphatidylglycerol, n-C16:0) (periplasm), encoded by WP_083933082.1.
- 1-Acyl-sn-glycero-3-phosphoglycerol (n-C16:0) + H2O => Glycerophosphoglycerol + H+ + Hexadecanoate (n-C16:0) in the periplasm. Lysophospholipase L1 (2-acylglycerophosphoglycerol, n-C16:0) (periplasm), encoded by WP_019020305.1.
- 2 Phosphatidylglycerol (dihexadec-9-enoyl, n-C16:1) <=> Cardiolipin (tetrahexadec-9-enoyl, n-C16:1) + Glycerol in the periplasm. Cardiolipin synthase (periplasmic, n-C16:1), encoded by WP_019016945.1 or WP_019017640.1 or WP_019019950.1 or WP_019020659.1 or WP_083933048.1.
- Cardiolipin (tetrahexadec-9-enoyl, n-C16:1) + H2O => H+ + 1,2-dihexadec-9-enoyl-sn-glycerol 3-phosphate + Phosphatidylglycerol (dihexadec-9-enoyl, n-C16:1) in the periplasm. Cardiolipin hydrolase (periplasm, n-C16:1), no gene assigned.
- H2O + 1,2-dihexadec-9-enoyl-sn-glycerol 3-phosphate => 1-hexadec-9-enoyl-sn-glycerol 3-phosphate + H+ + Hexadecenoate (n-C16:1) in the periplasm. Phospholipase A2 (phosphatidate, n-C16:1) (periplasm), encoded by WP_083933082.1.
- 1-hexadec-9-enoyl-sn-glycerol 3-phosphate + H2O => Glycerol 3-phosphate + H+ + Hexadecenoate (n-C16:1) in the periplasm. Lysophospholipase L1 (2-acylglycerophosphotidate, n-C16:1) (periplasm), encoded by WP_019020305.1.
- H2O + Phosphatidylglycerol (dihexadec-9-enoyl, n-C16:1) => 2-Acyl-sn-glycero-3-phosphoglycerol (n-C16:1) + H+ + Hexadecenoate (n-C16:1) in the periplasm. Phospholipase A1 (phosphatidylglycerol, n-C16:1) (periplasm), encoded by WP_083933082.1.
- H2O + Phosphatidylglycerol (dihexadec-9-enoyl, n-C16:1) => 1-Acyl-sn-glycero-3-phosphoglycerol (n-C16:1) + H+ + Hexadecenoate (n-C16:1) in the periplasm. Phospholipase A2 (phosphatidylglycerol, n-C16:1) (periplasm), encoded by WP_083933082.1.
- 1-Acyl-sn-glycero-3-phosphoglycerol (n-C16:1) + H2O => Glycerophosphoglycerol + H+ + Hexadecenoate (n-C16:1) in the periplasm. Lysophospholipase L1 (2-acylglycerophosphoglycerol, n-C16:1) (periplasm), encoded by WP_019020305.1.
- 2 Phosphatidylglycerol (dioctadecanoyl, n-C18:0) <=> Cardiolipin (tetraoctadecanoyl, n-C18:0) + Glycerol in the periplasm. Cardiolipin synthase (periplasmic, n-C18:0), encoded by WP_019016945.1 or WP_019017640.1 or WP_019019950.1 or WP_019020659.1 or WP_083933048.1.
- Cardiolipin (tetraoctadecanoyl, n-C18:0) + H2O => H+ + 1,2-dioctadecanoyl-sn-glycerol 3-phosphate + Phosphatidylglycerol (dioctadecanoyl, n-C18:0) in the periplasm. Cardiolipin hydrolase (periplasm, n-C18:0), no gene assigned.
- H2O + 1,2-dioctadecanoyl-sn-glycerol 3-phosphate => 1-octadecanoyl-sn-glycerol 3-phosphate + H+ + Octadecanoate (n-C18:0) in the periplasm. Phospholipase A2 (phosphatidate, n-C18:0) (periplasm) (EC 3.1.1.4), encoded by WP_083933082.1.
- 1-octadecanoyl-sn-glycerol 3-phosphate + H2O => Glycerol 3-phosphate + H+ + Octadecanoate (n-C18:0) in the periplasm. Lysophospholipase L1 (2-acylglycerophosphotidate, n-C18:0) (periplasm) (EC 3.1.1.5), encoded by WP_019020305.1.
- H2O + Phosphatidylglycerol (dioctadecanoyl, n-C18:0) => 2-Acyl-sn-glycero-3-phosphoglycerol (n-C18:0) + H+ + Octadecanoate (n-C18:0) in the periplasm. Phospholipase A1 (phosphatidylglycerol, n-C18:0) (periplasm), encoded by WP_083933082.1.
- H2O + Phosphatidylglycerol (dioctadecanoyl, n-C18:0) => 1-Acyl-sn-glycero-3-phosphoglycerol (n-C18:0) + H+ + Octadecanoate (n-C18:0) in the periplasm. Phospholipase A2 (phosphatidylglycerol, n-C18:0) (periplasm), encoded by WP_083933082.1.
- 1-Acyl-sn-glycero-3-phosphoglycerol (n-C18:0) + H2O => Glycerophosphoglycerol + H+ + Octadecanoate (n-C18:0) in the periplasm. Lysophospholipase L1 (2-acylglycerophosphoglycerol, n-C18:0) (periplasm), encoded by WP_019020305.1.
- 2 Phosphatidylglycerol (dioctadec-11-enoyl, n-C18:1) <=> Cardiolipin (tetraoctadec-11-enoyl, n-C18:1) + Glycerol in the periplasm. Cardiolipin synthase (periplasmic, n-C18:1), encoded by WP_019016945.1 or WP_019017640.1 or WP_019019950.1 or WP_019020659.1 or WP_083933048.1.
- Cardiolipin (tetraoctadec-11-enoyl, n-C18:1) + H2O => H+ + 1,2-dioctadec-11-enoyl-sn-glycerol 3-phosphate + Phosphatidylglycerol (dioctadec-11-enoyl, n-C18:1) in the periplasm. Cardiolipin hydrolase (periplasm, n-C18:1), no gene assigned.
- H2O + 1,2-dioctadec-11-enoyl-sn-glycerol 3-phosphate => 1-octadec-11-enoyl-sn-glycerol 3-phosphate + H+ + Octadecenoate (n-C18:1) in the periplasm. Phospholipase A2 (phosphatidate, n-C18:1) (periplasm), encoded by WP_083933082.1.
- 1-octadec-11-enoyl-sn-glycerol 3-phosphate + H2O => Glycerol 3-phosphate + H+ + Octadecenoate (n-C18:1) in the periplasm. Lysophospholipase L1 (2-acylglycerophosphotidate, n-C18:1) (periplasm), encoded by WP_019020305.1.
- H2O + Phosphatidylglycerol (dioctadec-11-enoyl, n-C18:1) => 2-Acyl-sn-glycero-3-phosphoglycerol (n-C18:1) + H+ + Octadecenoate (n-C18:1) in the periplasm. Phospholipase A1 (phosphatidylglycerol, n-C18:1) (periplasm), encoded by WP_083933082.1.
- H2O + Phosphatidylglycerol (dioctadec-11-enoyl, n-C18:1) => 1-Acyl-sn-glycero-3-phosphoglycerol (n-C18:1) + H+ + Octadecenoate (n-C18:1) in the periplasm. Phospholipase A2 (phosphatidylglycerol, n-C18:1) (periplasm), encoded by WP_083933082.1.
- 1-Acyl-sn-glycero-3-phosphoglycerol (n-C18:1) + H2O => Glycerophosphoglycerol + H+ + Octadecenoate (n-C18:1) in the periplasm. Lysophospholipase L1 (2-acylglycerophosphoglycerol, n-C18:1) (periplasm), encoded by WP_019020305.1.
- H2O + Phosphatidylglycerophosphate (ditetradecanoyl, n-C14:0) => Phosphatidylglycerol (ditetradecanoyl, n-C14:0) + Phosphate in the periplasm. Phosphatidylglycerol phosphate phosphatase (periplasm, n-C14:0), no gene assigned.
- H2O + Phosphatidylglycerol (ditetradecanoyl, n-C14:0) => 2-Acyl-sn-glycero-3-phosphoglycerol (n-C14:0) + H+ + Tetradecanoate (n-C14:0) in the periplasm. Phospholipase A1 (phosphatidylglycerol, n-C14:0) (periplasm), encoded by WP_083933082.1.
- H2O + Phosphatidylglycerol (ditetradecanoyl, n-C14:0) => 1-Acyl-sn-glycero-3-phosphoglycerol (n-C14:0) + H+ + Tetradecanoate (n-C14:0) in the periplasm. Phospholipase A2 (phosphatidylglycerol, n-C14:0) (periplasm), encoded by WP_083933082.1.
- 1-Acyl-sn-glycero-3-phosphoglycerol (n-C14:0) + H2O => Glycerophosphoglycerol + H+ + Tetradecanoate (n-C14:0) in the periplasm. Lysophospholipase L1 (2-acylglycerophosphoglycerol, n-C14:0) (periplasm), encoded by WP_019020305.1.
- H2O + Phosphatidylglycerophosphate (ditetradec-7-enoyl, n-C14:1) => Phosphatidylglycerol (ditetradec-7-enoyl, n-C14:1) + Phosphate in the periplasm. Phosphatidylglycerol phosphate phosphatase (periplasm, n-C14:1), no gene assigned.
- H2O + Phosphatidylglycerol (ditetradec-7-enoyl, n-C14:1) => 2-Acyl-sn-glycero-3-phosphoglycerol (n-C14:1) + H+ + Tetradecenoate (n-C14:1) in the periplasm. Phospholipase A1 (phosphatidylglycerol, n-C14:1) (periplasm), encoded by WP_083933082.1.
- H2O + Phosphatidylglycerol (ditetradec-7-enoyl, n-C14:1) => 1-Acyl-sn-glycero-3-phosphoglycerol (n-C14:1) + H+ + Tetradecenoate (n-C14:1) in the periplasm. Phospholipase A2 (phosphatidylglycerol, n-C14:1) (periplasm), encoded by WP_083933082.1.
- 1-Acyl-sn-glycero-3-phosphoglycerol (n-C14:1) + H2O => Glycerophosphoglycerol + H+ + Tetradecenoate (n-C14:1) in the periplasm. Lysophospholipase L1 (2-acylglycerophosphoglycerol, n-C14:1) (periplasm), encoded by WP_019020305.1.
- H2O + Phosphatidylglycerophosphate (dihexadecanoyl, n-C16:0) => Phosphatidylglycerol (dihexadecanoyl, n-C16:0) + Phosphate in the periplasm. Phosphatidylglycerol phosphate phosphatase (periplasm, n-C16:0) (EC 3.1.3.27), encoded by WP_019017167.1.
- H2O + Phosphatidylglycerophosphate (dihexadec-9-enoyl, n-C16:1) => Phosphatidylglycerol (dihexadec-9-enoyl, n-C16:1) + Phosphate in the periplasm. Phosphatidylglycerol phosphate phosphatase (periplasm, n-C16:1) (EC 3.1.3.27), encoded by WP_019017167.1.
- H2O + Phosphatidylglycerophosphate (dioctadecanoyl, n-C18:0) => Phosphatidylglycerol (dioctadecanoyl, n-C18:0) + Phosphate in the periplasm. Phosphatidylglycerol phosphate phosphatase (periplasm, n-C18:0) (EC 3.1.3.27), encoded by WP_019017167.1.
- H2O + Phosphatidylglycerophosphate (dioctadec-11-enoyl, n-C18:1) => Phosphatidylglycerol (dioctadec-11-enoyl, n-C18:1) + Phosphate in the periplasm. Phosphatidylglycerol phosphate phosphatase (periplasm, n-C18:1) (EC 3.1.3.27), encoded by WP_019017167.1.
- H2O + Phosphatidylethanolamine (didodecanoyl, n-C12:0) => 2-Acyl-sn-glycero-3-phosphoethanolamine (n-C12:0) + Dodecanoate (n-C12:0) + H+ in the periplasm. Phospholipase A1 (phosphatidylethanolamine, n-C12:0) (periplasm), encoded by WP_083933082.1.
- H2O + Phosphatidylethanolamine (ditetradecanoyl, n-C14:0) => 2-Acyl-sn-glycero-3-phosphoethanolamine (n-C14:0) + H+ + Tetradecanoate (n-C14:0) in the periplasm. Phospholipase A1 (phosphatidylethanolamine, n-C14:0) (periplasm), encoded by WP_083933082.1.
- H2O + Phosphatidylethanolamine (ditetradec-7-enoyl, n-C14:1) => 2-Acyl-sn-glycero-3-phosphoethanolamine (n-C14:1) + H+ + Tetradecenoate (n-C14:1) in the periplasm. Phospholipase A1 (phosphatidylethanolamine, n-C14:1) (periplasm), encoded by WP_083933082.1.
- H2O + Phosphatidylethanolamine (dihexadecanoyl, n-C16:0) => 2-Acyl-sn-glycero-3-phosphoethanolamine (n-C16:0) + H+ + Hexadecanoate (n-C16:0) in the periplasm. Phospholipase A1 (phosphatidylethanolamine, n-C16:0) (periplasm) (EC 3.1.1.32), encoded by WP_083933082.1.
- H2O + Phosphatidylethanolamine (dihexadec-9enoyl, n-C16:1) => 2-Acyl-sn-glycero-3-phosphoethanolamine (n-C16:1) + H+ + Hexadecenoate (n-C16:1) in the periplasm. Phospholipase A1 (phosphatidylethanolamine, n-C16:1) (periplasm), encoded by WP_083933082.1.
- H2O + Phosphatidylethanolamine (dioctadecanoyl, n-C18:0) => 2-Acyl-sn-glycero-3-phosphoethanolamine (n-C18:0) + H+ + Octadecanoate (n-C18:0) in the periplasm. Phospholipase A1 (phosphatidylethanolamine, n-C18:0) (periplasm) (EC 3.1.1.32), encoded by WP_083933082.1.
- H2O + Phosphatidylethanolamine (dioctadec-11-enoyl, n-C18:1) => 2-Acyl-sn-glycero-3-phosphoethanolamine (n-C18:1) + H+ + Octadecenoate (n-C18:1) in the periplasm. Phospholipase A1 (phosphatidylethanolamine, n-C18:1) (periplasm), encoded by WP_083933082.1.
- H2O + 1,2-ditetradecanoyl-sn-glycerol 3-phosphate => 1-tetradecanoyl-sn-glycerol 3-phosphate + H+ + Tetradecanoate (n-C14:0) in the periplasm. Phospholipase A2 (phosphatidate, n-C14:0) (periplasm) (EC 3.1.1.4), encoded by WP_083933082.1.
- 1-tetradecanoyl-sn-glycerol 3-phosphate + H2O => Glycerol 3-phosphate + H+ + Tetradecanoate (n-C14:0) in the periplasm. Lysophospholipase L1 (2-acylglycerophosphotidate, n-C14:0) (periplasm) (EC 3.1.1.5), encoded by WP_019020305.1.
- H2O + 1,2-ditetradec-7-enoyl-sn-glycerol 3-phosphate => 1-tetradec-7-enoyl-sn-glycerol 3-phosphate + H+ + Tetradecenoate (n-C14:1) in the periplasm. Phospholipase A2 (phosphatidate, n-C14:1) (periplasm) (EC 3.1.1.4), encoded by WP_083933082.1.
- 1-tetradec-7-enoyl-sn-glycerol 3-phosphate + H2O => Glycerol 3-phosphate + H+ + Tetradecenoate (n-C14:1) in the periplasm. Lysophospholipase L1 (2-acylglycerophosphotidate, n-C14:1) (periplasm) (EC 3.1.1.5), encoded by WP_019020305.1.
- H2O + Phosphatidylethanolamine (didodecanoyl, n-C12:0) => 1-Acyl-sn-glycero-3-phosphoethanolamine (n-C12:0) + Dodecanoate (n-C12:0) + H+ in the periplasm. Phospholipase A2 (phosphatidylethanolamine, n-C12:0) (periplasm), encoded by WP_083933082.1.
- 1-Acyl-sn-glycero-3-phosphoethanolamine (n-C12:0) + H2O => Dodecanoate (n-C12:0) + Sn-Glycero-3-phosphoethanolamine + H+ in the periplasm. Lysophospholipase L1 (2-acylglycerophosphoethanolamine, n-C12:0) (periplasm), encoded by WP_019020305.1.
- H2O + Phosphatidylethanolamine (ditetradecanoyl, n-C14:0) => 1-Acyl-sn-glycero-3-phosphoethanolamine (n-C14:0) + H+ + Tetradecanoate (n-C14:0) in the periplasm. Phospholipase A2 (phosphatidylethanolamine, n-C14:0) (periplasm), encoded by WP_083933082.1.
- 1-Acyl-sn-glycero-3-phosphoethanolamine (n-C14:0) + H2O => Sn-Glycero-3-phosphoethanolamine + H+ + Tetradecanoate (n-C14:0) in the periplasm. Lysophospholipase L1 (2-acylglycerophosphoethanolamine, n-C14:0) (periplasm), encoded by WP_019020305.1.
- H2O + Phosphatidylethanolamine (ditetradec-7-enoyl, n-C14:1) => 1-Acyl-sn-glycero-3-phosphoethanolamine (n-C14:1) + H+ + Tetradecenoate (n-C14:1) in the periplasm. Phospholipase A2 (phosphatidylethanolamine, n-C14:1) (periplasm), encoded by WP_083933082.1.
- 1-Acyl-sn-glycero-3-phosphoethanolamine (n-C14:1) + H2O => Sn-Glycero-3-phosphoethanolamine + H+ + Tetradecenoate (n-C14:1) in the periplasm. Lysophospholipase L1 (2-acylglycerophosphoethanolamine, n-C14:1) (periplasm), encoded by WP_019020305.1.
- H2O + Phosphatidylethanolamine (dihexadecanoyl, n-C16:0) => 1-Acyl-sn-glycero-3-phosphoethanolamine (n-C16:0) + H+ + Hexadecanoate (n-C16:0) in the periplasm. Phospholipase A2 (phosphatidylethanolamine, n-C16:0) (periplasm), encoded by WP_083933082.1.
- 1-Acyl-sn-glycero-3-phosphoethanolamine (n-C16:0) + H2O => Sn-Glycero-3-phosphoethanolamine + H+ + Hexadecanoate (n-C16:0) in the periplasm. Lysophospholipase L1 (2-acylglycerophosphoethanolamine, n-C16:0) (periplasm), encoded by WP_019020305.1.
- H2O + Phosphatidylethanolamine (dihexadec-9enoyl, n-C16:1) => 1-Acyl-sn-glycero-3-phosphoethanolamine (n-C16:1) + H+ + Hexadecenoate (n-C16:1) in the periplasm. Phospholipase A2 (phosphatidylethanolamine, n-C16:1) (periplasm), encoded by WP_083933082.1.
- 1-Acyl-sn-glycero-3-phosphoethanolamine (n-C16:1) + H2O => Sn-Glycero-3-phosphoethanolamine + H+ + Hexadecenoate (n-C16:1) in the periplasm. Lysophospholipase L1 (2-acylglycerophosphoethanolamine, n-C16:1) (periplasm), encoded by WP_019020305.1.
- H2O + Phosphatidylethanolamine (dioctadecanoyl, n-C18:0) => 1-Acyl-sn-glycero-3-phosphoethanolamine (n-C18:0) + H+ + Octadecanoate (n-C18:0) in the periplasm. Phospholipase A2 (phosphatidylethanolamine, n-C18:0) (periplasm), encoded by WP_083933082.1.
- 1-Acyl-sn-glycero-3-phosphoethanolamine (n-C18:0) + H2O => Sn-Glycero-3-phosphoethanolamine + H+ + Octadecanoate (n-C18:0) in the periplasm. Lysophospholipase L1 (2-acylglycerophosphoethanolamine, n-C18:0) (periplasm), encoded by WP_019020305.1.
- H2O + Phosphatidylethanolamine (dioctadec-11-enoyl, n-C18:1) => 1-Acyl-sn-glycero-3-phosphoethanolamine (n-C18:1) + H+ + Octadecenoate (n-C18:1) in the periplasm. Phospholipase A2 (phosphatidylethanolamine, n-C18:1) (periplasm), encoded by WP_083933082.1.
- 1-Acyl-sn-glycero-3-phosphoethanolamine (n-C18:1) + H2O => Sn-Glycero-3-phosphoethanolamine + H+ + Octadecenoate (n-C18:1) in the periplasm. Lysophospholipase L1 (2-acylglycerophosphoethanolamine, n-C18:1) (periplasm), encoded by WP_019020305.1.

Subsystem: Glycerophospholipid metabolism